# KEGG_NAD(P)H-QUINONE_OXIDOREDUCTASE_SUBUNIT_1

Organism: Populus trichocarpa
Source: PlantGSEA

NAD(P)H-quinone oxidoreductase subunit 1

Genes (1):
Potri.013G074800
